Organism: Rattus norvegicus (translated from human by orthology)
Evidence: text mining, prediction, high-throughput screens or automatic expansion of pathway diagrams; not curated as such by hand

Text-mined or predicted regulation:
1. Transcription factors without a cited paper, each regulates transcription of [this gene product]: A0A8I5ZMQ8, Egr1 [PAZAR, DoRothEA confidence D]

Target: A0A8I6GK90
Identifier: A0A8I6GK90